Pathway: Virion - Ebolavirus, Lyssavirus and Morbillivirus - Helicoverpa armigera (cotton bollworm)
KEGG pathway haw03265
Organism: Helicoverpa armigera (cotton bollworm) (Eukaryotes > Animals > Insects > Lepidoptera)
Genes are placed on KEGG's reference pathway by orthology. The organism may not use every step.
Class: Genetic Information Processing > Information processing in viruses

[Genes]
- Fas2 (110384470): fasciclin-2 isoform X4 [K06491]
- 110384565: fasciclin-2 isoform X1 [K06491]
- Npc1a (110373230): Niemann-Pick C1 protein [K12385]
